Methane metabolism - Blastococcus saxobsidens
KEGG pathway bsd00680
Organism: Blastococcus saxobsidens (Prokaryotes > Bacteria > Actinomycetota > Blastococcus)
Projected from a reference pathway through KEGG orthologs, so not all of it need apply to this organism.
Class: Metabolism > Energy metabolism

Methane is metabolized principally by methanotrophs and methanogens in the global carbon cycle. Methanotrophs consume methane as the only source of carbon, while methanogens produce methane as a metabolic byproduct. Methylotrophs, which are microorganisms that can obtain energy for growth by oxidizing one-carbon compounds, such as methanol and methane, are situated between methanotrophs and methanogens. Methanogens can obtain energy for growth by converting a limited number of substrates to methane under anaerobic conditions. Three types of methanogenic pathways are known: CO2 to methane, methanol to methane, and acetate to methane. Methanogens use 2-mercaptoethanesulfonate (CoM; coenzyme M) as the terminal methyl carrier in methanogenesis and have four enzymes for CoM biosynthesis. Coenzyme B-Coenzyme M heterodisulfide reductase (Hdr), requiring for the final reaction steps of methanogenic pathway, is divided into two types: cytoplasmic HdrABC in most methanogens and membrane-bound HdrED in Methanosarcina species. In methanotrophs and methyltrophs methane is oxidized to form formaldehyde, which is at the diverging point for further oxidation to CO2 for energy source and assimilation for biosynthesis. There are three pathways that convert formaldehyde to C2 or C3 compounds: serine pathway, ribulose monophosphate pathway, and xylulose monophosphate pathway. The first two pathways are found in prokaryotes and the third is found in yeast. As a special case of methylotrophs, various amines can be used as carbon sources in trimethylamine metabolism.

## Serine biosynthesis, glycerate-3P => serine (module M00020, complete in this genome)
(1) 3-Phospho-D-glycerate => 3-Phosphonooxypyruvate. 3-Phospho-D-glycerate + NAD+ <=> 3-Phosphonooxypyruvate + NADH + H+ (R01513, EC 1.1.1.95). Catalysed by D-3-phosphoglycerate dehydrogenase / 2-oxoglutarate reductase: serA (BLASA_2804), serA2 (BLASA_3845).
(2) 3-Phosphonooxypyruvate => O-Phospho-L-serine. O-Phospho-L-serine + 2-Oxoglutarate <=> 3-Phosphonooxypyruvate + L-Glutamate (R04173, EC 2.6.1.52). Catalysed by phosphoserine aminotransferase: serC (BLASA_0670).
(3) O-Phospho-L-serine => L-Serine. O-Phospho-L-serine + H2O <=> L-Serine + Orthophosphate (R00582, EC 3.1.3.3). Catalysed by phosphoserine phosphatase: serB (BLASA_1160).

## F420 biosynthesis, archaea (module M00378, partly present)
(1) 5-Amino-6-(1-D-ribitylamino)uracil => 5-Amino-5-(4-hydroxybenzyl)-6-(D-ribitylimino)-5,6-dihydrouracil. 5-Amino-6-(1-D-ribitylamino)uracil + L-Tyrosine + S-Adenosyl-L-methionine <=> 5-Amino-5-(4-hydroxybenzyl)-6-(D-ribitylimino)-5,6-dihydrouracil + Iminoglycine + L-Methionine + 5'-Deoxyadenosine (R12161, EC 2.5.1.147). Catalysed by FO synthase: fbiC (BLASA_1295).
(2) 5-Amino-5-(4-hydroxybenzyl)-6-(D-ribitylimino)-5,6-dihydrouracil => 7,8-Didemethyl-8-hydroxy-5-deazariboflavin. 5-Amino-5-(4-hydroxybenzyl)-6-(D-ribitylimino)-5,6-dihydrouracil + S-Adenosyl-L-methionine <=> 7,8-Didemethyl-8-hydroxy-5-deazariboflavin + Ammonia + L-Methionine + 5'-Deoxyadenosine (R12162, EC 4.3.1.32). Catalysed by FO synthase: fbiC.
(3) New starting compound: (2S)-2-Phospholactate => (2S)-Lactyl-2-diphospho-5'-guanosine. (2S)-2-Phospholactate + GTP <=> (2S)-Lactyl-2-diphospho-5'-guanosine + Diphosphate (R09397, EC 2.7.7.68). Catalysed by 2-phospho-L-lactate/phosphoenolpyruvate guanylyltransferase: BLASA_3830.
(4) (2S)-Lactyl-2-diphospho-5'-guanosine + 7,8-Didemethyl-8-hydroxy-5-deazariboflavin => Coenzyme F420-0. 7,8-Didemethyl-8-hydroxy-5-deazariboflavin + (2S)-Lactyl-2-diphospho-5'-guanosine <=> Coenzyme F420-0 + GMP (R09398, EC 2.7.8.28). Catalysed by LPPG:FO 2-phospho-L-lactate transferase: cofD (BLASA_4121).
(5) Coenzyme F420-0 => Coenzyme F420-1. Coenzyme F420-0 + GTP + L-Glutamate <=> Coenzyme F420-1 + GDP + Orthophosphate (R09399, EC 6.3.2.31). Catalysed by coenzyme F420-0:L-glutamate ligase / coenzyme F420-1:gamma-L-glutamate ligase: BLASA_4122.
(6) Coenzyme F420-1 => Coenzyme F420. Coenzyme F420-1 + GTP + L-Glutamate <=> Coenzyme F420 + GDP + Orthophosphate (R09400, EC 6.3.2.34). Catalysed by coenzyme F420-0:L-glutamate ligase / coenzyme F420-1:gamma-L-glutamate ligase: BLASA_4122.

## Formaldehyde assimilation, serine pathway (module M00346, partly present)
(1) Glycine => L-Serine. 5,10-Methylenetetrahydrofolate + Glycine + H2O <=> Tetrahydrofolate + L-Serine (R00945, EC 2.1.2.1). Catalysed by glycine hydroxymethyltransferase: glyA (BLASA_3927).
(2) L-Serine => Hydroxypyruvate. L-Serine + Glyoxylate <=> Hydroxypyruvate + Glycine (R00588, EC 2.6.1.45). Catalysed by alanine-glyoxylate transaminase / serine-glyoxylate transaminase / serine-pyruvate transaminase: BLASA_2336.
(3) Hydroxypyruvate => D-Glycerate. Reaction R01388. No gene is listed for this step.
(4) D-Glycerate => 2-Phospho-D-glycerate. Reaction R08572. No gene is listed for this step.
(5) 2-Phospho-D-glycerate <=> Phosphoenolpyruvate. 2-Phospho-D-glycerate <=> Phosphoenolpyruvate + H2O (R00658, EC 4.2.1.11). Catalysed by enolase 1/2/3: eno (BLASA_0785).
(6) Phosphoenolpyruvate => Oxaloacetate. Orthophosphate + Oxaloacetate <=> H2O + Phosphoenolpyruvate + CO2 (R00345, EC 4.1.1.31). Catalysed by phosphoenolpyruvate carboxylase: ppc (BLASA_0679).
(7) Oxaloacetate => (S)-Malate. (S)-Malate + NAD+ <=> Oxaloacetate + NADH + H+ (R00342, EC 1.1.1.37). Catalysed by malate dehydrogenase: mdh (BLASA_4209).
(8) (S)-Malate => L-Malyl-CoA. Reaction R01256. No gene is listed for this step.
(9) L-Malyl-CoA => Glyoxylate. Reaction R00473. No gene is listed for this step.
(10) Glyoxylate => Glycine. Reaction R00588 (BLASA_2336), as in step 2 of module M00346.

## Formaldehyde assimilation, ribulose monophosphate pathway (module M00345, partly present)
(1) D-Ribulose 5-phosphate + Formaldehyde => D-arabino-Hex-3-ulose 6-phosphate. Reaction R05338. No gene is listed for this step.
(2) D-arabino-Hex-3-ulose 6-phosphate => D-Fructose 6-phosphate. Reaction R05339. No gene is listed for this step.
(3) D-Fructose 6-phosphate => D-Fructose 1,6-bisphosphate. ATP + D-Fructose 6-phosphate <=> ADP + D-Fructose 1,6-bisphosphate (R00756, EC 2.7.1.11). Catalysed by ATP-dependent phosphofructokinase / diphosphate-dependent phosphofructokinase: pfkA (BLASA_2141), pfkA2 (BLASA_2827).
(4) D-Fructose 1,6-bisphosphate <=> D-Glyceraldehyde 3-phosphate. D-Fructose 1,6-bisphosphate <=> Glycerone phosphate + D-Glyceraldehyde 3-phosphate (R01068, EC 4.1.2.13). Catalysed by fructose-bisphosphate aldolase, class II: fbaA (BLASA_3150), fba (BLASA_4663).

## Further reactions
Acetate <=> Acetyl-CoA. ATP + Acetate + CoA <=> AMP + Diphosphate + Acetyl-CoA (R00235, EC 6.2.1.1). Catalysed by acetyl-CoA synthetase: acsA (BLASA_0526).
(2R)-3-Sulfolactate => 3-Sulfopyruvate. (2R)-3-Sulfolactate + NAD+ <=> 3-Sulfopyruvate + NADH + H+ (R07136, EC 1.1.1.37). Catalysed by malate dehydrogenase: mdh.
D-Fructose 1,6-bisphosphate => D-Fructose 6-phosphate. D-Fructose 1,6-bisphosphate + H2O <=> D-Fructose 6-phosphate + Orthophosphate (R00762, EC 3.1.3.11). Catalysed by fructose-1,6-bisphosphatase II: glpX (BLASA_0869).
L-Serine => 5,10-Methylenetetrahydromethanopterin. L-Serine + 5,6,7,8-Tetrahydromethanopterin <=> 5,10-Methylenetetrahydromethanopterin + Glycine + H2O (R09099, EC 2.1.2.1). Catalysed by glycine hydroxymethyltransferase: glyA.
2-Phospho-D-glycerate <=> 3-Phospho-D-glycerate (R01518, EC 5.4.2.11). Catalysed by 2,3-bisphosphoglycerate-dependent phosphoglycerate mutase: gpmA (BLASA_4502).
Phosphoenolpyruvate => Enolpyruvoyl-2-diphospho-5'-guanosine. Phosphoenolpyruvate + GTP <=> Enolpyruvoyl-2-diphospho-5'-guanosine + Diphosphate (R12646, EC 2.7.7.105). Catalysed by 2-phospho-L-lactate/phosphoenolpyruvate guanylyltransferase: BLASA_3830.
Enolpyruvoyl-2-diphospho-5'-guanosine + 7,8-Didemethyl-8-hydroxy-5-deazariboflavin => Dehydro coenzyme F420-0. Enolpyruvoyl-2-diphospho-5'-guanosine + 7,8-Didemethyl-8-hydroxy-5-deazariboflavin <=> GMP + Dehydro coenzyme F420-0 (R12648, EC 2.7.8.28). Catalysed by LPPG:FO 2-phospho-L-lactate transferase: cofD.
Formate => CO2. Formate + NAD+ <=> H+ + CO2 + NADH (R00519, EC 1.17.1.9). Catalysed by formate dehydrogenase major subunit: fdn (BLASA_0318), fdnG (BLASA_0319), fdnG2 (BLASA_3040), fdnG3 (BLASA_3041); formate dehydrogenase iron-sulfur subunit: fdnH (BLASA_0322), fdnH2 (BLASA_3039).
Pyruvate => Phosphoenolpyruvate. ATP + Pyruvate + H2O <=> AMP + Phosphoenolpyruvate + Orthophosphate (R00199, EC 2.7.9.2). Catalysed by pyruvate, water dikinase: BLASA_1289, ppsA (BLASA_1290).

## Compounds on the reference map, across all species
CO2; Pyruvate; Acetyl-CoA; Acetate; Oxaloacetate; Glycine; Glyoxylate; Formate; L-Serine; Formaldehyde; Phosphoenolpyruvate; L-Tyrosine; D-Fructose 6-phosphate; Tetrahydrofolate; Glycerone phosphate; D-Glyceraldehyde 3-phosphate; Methanol; 5,10-Methylenetetrahydrofolate; (S)-Malate; Hydroxypyruvate; Glycerone; 3-Phospho-D-glycerate; D-Ribulose 5-phosphate; Methylamine; Acetyl phosphate; D-Xylulose 5-phosphate; CO; D-Glycerate; 2-Oxoadipate; D-Fructose 1,6-bisphosphate; Tyramine; Dimethylamine; Trimethylamine; Sulfoacetaldehyde; 2-Phospho-D-glycerate; Methanofuran; Coenzyme F420; Formylmethanofuran; O-Phospho-L-serine; S-Formylglutathione; N-Methyl-L-glutamate; Reduced coenzyme F420; Trimethylamine N-oxide; 5,6,7,8-Tetrahydromethanopterin; 5-Formyl-5,6,7,8-tetrahydromethanopterin; Methane; 3-Phosphonooxypyruvate; Coenzyme M; 2-(Methylthio)ethanesulfonate; 5,10-Methenyltetrahydromethanopterin; L-Malyl-CoA; 5,10-Methylenetetrahydromethanopterin; 5-Methyl-5,6,7,8-tetrahydromethanopterin; Coenzyme B; 5-Amino-6-(1-D-ribitylamino)uracil; Coenzyme M 7-mercaptoheptanoylthreonine-phosphate heterodisulfide; 3-Sulfopyruvate; D-arabino-Hex-3-ulose 6-phosphate; (2R)-O-Phospho-3-sulfolactate; (2R)-3-Sulfolactate; S-(Hydroxymethyl)glutathione; (R)-(Homo)2-citrate; 2-Oxopimelate; 2-Oxosuberate; 7-Oxoheptanoic acid; 7-Mercaptoheptanoic acid; 7-Mercaptoheptanoylthreonine; (-)-threo-Iso(homo)2-citrate; (R)-(Homo)3-citrate; (-)-threo-Iso(homo)3-citrate; 5-Methyl-H4SPT; Tetrahydrosarcinapterin; Coenzyme F420-3; Coenzyme F420-1; Coenzyme F420-0; 7,8-Didemethyl-8-hydroxy-5-deazariboflavin; (2S)-Lactyl-2-diphospho-5'-guanosine; (2S)-2-Phospholactate; cis-(Homo)2-aconitate; cis-(Homo)3-aconitate; gamma-Glutamyltyramine; (5-Formylfuran-3-yl)methyl phosphate; [5-(Aminomethyl)furan-3-yl]methyl phosphate; [5-(Aminomethyl)furan-3-yl]methyl diphosphate; (4-{4-[2-(gamma-L-Glutamylamino)ethyl]phenoxymethyl}furan-2-yl)methanamine; 5-Amino-5-(4-hydroxybenzyl)-6-(D-ribitylimino)-5,6-dihydrouracil; Dehydro coenzyme F420-0; Enolpyruvoyl-2-diphospho-5'-guanosine

## Modules complete in this genome
Serine biosynthesis, glycerate-3P => serine (M00020)

## Related pathways
Glycolysis / Gluconeogenesis; Pentose phosphate pathway; Glycine, serine and threonine metabolism; Lysine biosynthesis; Glyoxylate and dicarboxylate metabolism; Riboflavin metabolism; Folate biosynthesis; Nitrogen metabolism; Sulfur metabolism
